L-proline biosynthesis in Oceanisphaera arctica

Class: Amino-acid biosynthesis. Proteins placed by automatic annotation (unreviewed entries).

Sub-pathway: L-glutamate 5-semialdehyde from L-glutamate
Step 1 of 2: glutamate 5-kinase (EC 2.7.2.11). Genes: proB (UN63_10235, A0A2P5TLD0)
  L-glutamate + ATP = L-glutamyl 5-phosphate + ADP [RHEA:14877]
Step 2 of 2: glutamate-5-semialdehyde dehydrogenase (EC 1.2.1.41). Genes: proA (UN63_10240, A0A2P5TLE2)
  L-glutamate 5-semialdehyde + phosphate + NADP(+) = L-glutamyl 5-phosphate + NADPH + H(+) [RHEA:19541]

Sub-pathway: L-proline from L-glutamate 5-semialdehyde
Step 1 of 1: pyrroline-5-carboxylate reductase (EC 1.5.1.2). Genes: proC (UN63_05195, A0A2P5TP85)
  L-proline + NADP(+) = (S)-1-pyrroline-5-carboxylate + NADPH + 2 H(+) [RHEA:14109]
  L-proline + NAD(+) = (S)-1-pyrroline-5-carboxylate + NADH + 2 H(+) [RHEA:14105]
